Organism: Chitinophaga skermanii. Proteins placed by automatic annotation (unreviewed entries).

Sub-pathway: L-tryptophan from chorismate
Step 2 of 5: anthranilate phosphoribosyltransferase (EC 2.4.2.18). Genes: trpD (LX64_03674, A0A327QFV2)
  N-(5-phospho-beta-D-ribosyl)anthranilate + diphosphate = 5-phospho-alpha-D-ribose 1-diphosphate + anthranilate [RHEA:11768]
Step 3 of 5: phosphoribosylanthranilate isomerase (EC 5.3.1.24). Genes: trpF (LX64_03676, A0A327QDC2)
  N-(5-phospho-beta-D-ribosyl)anthranilate = 1-(2-carboxyphenylamino)-1-deoxy-D-ribulose 5-phosphate [RHEA:21540]
Step 4 of 5: indole-3-glycerol-phosphate synthase (EC 4.1.1.48). Genes: trpC (LX64_03675, A0A327QF87)
  1-(2-carboxyphenylamino)-1-deoxy-D-ribulose 5-phosphate + H(+) = (1S,2R)-1-C-(indol-3-yl)glycerol 3-phosphate + CO2 + H2O [RHEA:23476]
Step 5 of 5: tryptophan synthase (EC 4.2.1.20). Genes: trpA (LX64_03678, A0A327QFJ7), trpB (LX64_03677, A0A327QLM3)
  (1S,2R)-1-C-(indol-3-yl)glycerol 3-phosphate + L-serine = D-glyceraldehyde 3-phosphate + L-tryptophan + H2O [RHEA:10532]

Pathway: L-tryptophan biosynthesis (amino-acid biosynthesis) in Chitinophaga skermanii.
